Carbohydrate-active enzymes of one genome, by CAZy family (locus or protein name [GenBank protein]).
Glycoside Hydrolases (GH) in 45 proteins; GlycosylTransferases (GT) in 41 proteins; Carbohydrate Esterases (CE) in 6 proteins; Carbohydrate-Binding Modules (CBM) in 9 proteins

GH1
  RG31_05880 [APJ89095.1]
  RG31_00670 [APJ85113.1]
  RG31_04890 [APJ89086.1]
GH2
  RG31_11365 [APJ87055.1]
  RG31_03945 (EbgA) [APJ85722.1]
  RG31_18180 (LacZ) [APJ88283.1]
GH3
  RG31_08670 [APJ86571.1]
  RG31_14150 [APJ87556.1]
GH4
  RG31_10740 [APJ86940.1]
  RG31_00885 [APJ85152.1]
  RG31_21080 [APJ88807.1]
GH13
  RG31_13160 [APJ87378.1]
  RG31_20450 [APJ88693.1]
  RG31_09720 [APJ86752.1]
  RG31_01395 (MalS) [APJ85250.1]
GH23
  RG31_19890 [APJ88597.1]
  RG31_06550 [APJ86178.1]
  RG31_13825 (EmtA) [APJ87496.1]
  RG31_04575 (MltC) [APJ85832.1]
GH23+CBM50+CBM50
  RG31_18740 (MltD) [APJ88386.1]
GH24
  RG31_11665 [APJ87110.1]
GH25
  RG31_08830 [APJ86601.1]
GH31
  RG31_01030 [APJ85179.1]
  RG31_22335 [APJ89028.1]
GH37
  RG31_13795 (TreA) [APJ87491.1]
  RG31_01680 (TreF) [APJ85299.1]
GH38
  RG31_16315 [APJ87944.1]
GH63
  RG31_03910 [APJ85715.1]
GH65
  RG31_13125 [APJ87371.1]
GH73
  RG31_01400 [APJ85251.1]
  RG31_14280 (FlgJ) [APJ87581.1]
GH77
  RG31_02205 (MalQ) [APJ85396.1]
GH102
  RG31_05405 (MltA) [APJ85977.1]
GH103
  RG31_05955 [APJ86081.1]
GH104
  RG31_18450 [APJ88334.1]
GH186
  RG31_14450 (MdoG) [APJ87613.1]
  RG31_12520 (MdoD) [APJ89153.1]
GHnc
  RG31_22705 [APJ89269.1]
  RG31_05185 (fragment) [APJ85939.1]
  RG31_14200 [APJ87566.1]
GT2
  RG31_14770 [APJ87666.1]
  RG31_23290 [APJ89372.1]
  RG31_09165 [APJ86663.1]
  RG31_09050 [APJ86641.1]
  RG31_18095 [APJ88269.1]
  RG31_01220 [APJ85216.1]
  RG31_14445 [APJ89171.1]
  RG31_09030 [APJ86637.1]
  RG31_08015 [APJ86449.1]
GT4
  RG31_09185 [APJ89122.1]
  RG31_09105 [APJ86652.1]
  RG31_09075 [APJ86646.1]
  RG31_09180 [APJ86666.1]
  RG31_01155 [APJ85203.1]
  RG31_23310 [APJ89374.1]
GT5
  RG31_02145 (GlgA) [APJ85385.1]
GT8
  RG31_01165 [APJ85205.1]
  RG31_01170 [APJ85206.1]
  RG31_01180 [APJ85208.1]
GT9
  RG31_01195 [APJ85211.1]
  RG31_01200 [APJ85212.1]
  RG31_01150 [APJ85202.1]
GT19
  RG31_18885 (LpxB) [APJ88410.1]
GT20
  RG31_09880 [APJ86781.1]
GT25
  RG31_01185 [APJ85209.1]
GT26
  RG31_00310 [APJ85051.1]
GT28
  RG31_19355 (MurG) [APJ88500.1]
GT30
  RG31_01145 [APJ85201.1]
GT35
  RG31_02200 [APJ85395.1]
  RG31_02150 [APJ85386.1]
GT51
  RG31_19045 (MrcB) [APJ88442.1]
  RG31_02310 (MrcA) [APJ85416.1]
  RG31_03260 (MtgA) [APJ85595.1]
  RG31_06745 [APJ86214.1]
GT56
  RG31_00320 [APJ85053.1]
GT83
  RG31_08000 (ArnT) [APJ86446.1]
GT119
  RG31_16810 [APJ88029.1]
  RG31_19360 [APJ88501.1]
GT120
  RG31_00315 [APJ85052.1]
GT121
  RG31_01190 [APJ85210.1]
GTnc
  RG31_09040 [APJ86639.1]
CE4+GH153
  RG31_14765 (PgaB) (fragment) [APJ87665.1]
CE8
  RG31_16085 [APJ87909.1]
CE9
  RG31_03640 [APJ85665.1]
  RG31_16620 (NagA) [APJ87998.1]
CE11
  RG31_19325 (LpxC) [APJ88494.1]
CEnc
  RG31_20300 [APJ88669.1]
CBM5+CBM5+CBM5+CBM5+CBM5+GH18
  RG31_02605 [APJ85474.1]
CBM34+GH13
  RG31_17900 [APJ88233.1]
CBM48+GH13
  RG31_02130 [APJ85382.1]
  RG31_02135 [APJ85383.1]
CBM50
  RG31_10075 [APJ86818.1]
  RG31_06135 [APJ86112.1]
  RG31_05740 (NlpD) [APJ86042.1]
  RG31_05080 [APJ85926.1]

Name of this entry: Escherichia coli C9.